Organism: archaeon bin779, genome GCA_020355185.1 (Other_Archaea); 2 of 11 orthologous groups of one pathway present.

- PrsA, Phosphoribosylpyrophosphate synthetase (COG0462; EC 2.7.6.1): JSV92_03860 (UCG95151.1, 290 aa)
  D-ribose 5-phosphate + ATP = 5-phospho-alpha-D-ribose 1-diphosphate + AMP + H(+)
- HIS2, Histidinol phosphatase, PHP family (COG1387; EC 3.1.3.15): JSV92_05225 (UCG95950.1, 231 aa)
  L-histidinol phosphate + H2O = L-histidinol + phosphate
Not found in this genome: HisG (COG0040), HisI2 (COG0140), HisI1 (COG0139), HisA (COG0106), HisF (COG0107), HisH (COG0118), HisB2 (COG0131), HisB1/GmhB (COG0241), HisD (COG0141)

Pathway or system: Histidine biosynthesis.
